MapMan bin: Enzyme classification > EC_1 oxidoreductases > EC_1.18 oxidoreductase acting on iron-sulfur protein as donor
Species: Triticum aestivum
Database: MapMan bin assignment (PLAZA 5.0)
Identifier: 50.1.17
Parent bin: Enzyme classification > EC_1 oxidoreductases

Genes assigned to this bin (6):
- LOC123123096 (ferredoxin--NADP reductase, root isozyme, chloroplastic)
- LOC123052867 (ferredoxin--NADP reductase, embryo isozyme, chloroplastic)
- TraesCS2B03G0698400
- LOC123113569 (ferredoxin--NADP reductase, root isozyme, chloroplastic)
- LOC123105301 (ferredoxin--NADP reductase, root isozyme, chloroplastic)
- LOC123188755 (ferredoxin--NADP reductase, embryo isozyme, chloroplastic)
